L-phenylalanine biosynthesis in Ancylomarina euxina

Class: Amino-acid biosynthesis. Proteins placed by automatic annotation (unreviewed entries).

Sub-pathway: phenylpyruvate from prephenate
Step 1 of 1: prephenate dehydratase (EC 4.2.1.51). Genes: DWB61_15560 (A0A425XXE4)
  prephenate + H(+) = 3-phenylpyruvate + CO2 + H2O [RHEA:21648]
